Chd7
Organism: Rattus norvegicus (translated from human by orthology)
Evidence: text mining, prediction, high-throughput screens or automatic expansion of pathway diagrams; not curated as such by hand
Identifier: D3ZAP7

Text-mined or predicted regulation:
- A0A8I5ZY95 induces transcription of Chd7 [ExTRI; PMID 23208548]
- Elf4 induces transcription of Chd7 [ExTRI; PMID 23393136]
- Nrg1 induces transcription of Chd7 [ExTRI; PMID 15485921]
- Transcription factors without a cited paper, each regulates transcription of Chd7: A0A8I5ZMQ8, E2f4, Egr1, Esr1, Fos, Foxa1, Gata2, Gata3, Hnf4a, Mitf, Prdm14, Spi1, Tal1 [PAZAR, DoRothEA confidence D]; A0A8I6AEB9, A0A8I6AKC1, A0A8I6AMA1, A6HL66, A6I0N3, A6IHU9, A6K7B1, Ascl1, B0BMU5, Bcl6, Esr2, Etv1, Foxp1, Foxp2, Kmt2a, Mafb, Max, Myc, Nr5a2, Pdx1, Pou4f2, Terf1, Yy1 [ReMap, DoRothEA confidence D]; Ets1 [HOCOMOCO, PAZAR, DoRothEA confidence C]; Tfap2c [JASPAR, PAZAR, DoRothEA confidence C]